Organism: Echinochloa crus-galli

Inferred computationally, by protein orthology, from the curated rice pathway; names of forms and residue numbers follow that pathway's proteins.

Steps in order:

(1) GA53+O2+alpha-ketoglutarate->GA44+CO2+succinate
GA53 + O2 + 2OG => GA44 + CO2 + SUCCA
Takes place in: cytosol
Catalyst: Homologues of oxidoreductase (LOC_OS01G09300.1), gibberellin 2-beta-dioxygenase activity (EC 1.14.11.13)
Where:
  GA53 = gibberellin A53
  2OG = 2-oxoglutarate(2-)
  GA44 = gibberellin A44
  SUCCA = succinate(2-)
  Homologues of oxidoreductase (LOC_OS01G09300.1) = any of scaffold36.343, scaffold63.267, scaffold4.78
Leads to: step 2

(2) GA44+alpha-ketoglutarate+O2->GA19+succinate+CO2
GA44 + O2 + 2OG => GA19 + CO2 + SUCCA
Takes place in: cytosol
Catalyst: Homologues of oxidoreductase (LOC_OS01G09300.1), gibberellin 2-beta-dioxygenase activity (EC 1.14.11.13)
Where:
  GA19 = gibberellin A19
Leads to: step 4, step 3

(3) GA19+O2+alpha-ketoglutarate->GA20+CO2+succinate
GA19 + O2 + 2OG => GA20 + CO2 + SUCCA
Takes place in: cytosol
Where:
  GA20 = gibberellin A20

(4) GA19+O2+alpha-ketoglutarate->GA17+succinate+CO2
GA19 + O2 + 2OG => GA17 + CO2 + SUCCA
Takes place in: cytosol
Catalyst: Homologues of oxidoreductase (LOC_OS01G09300.1), gibberellin 2-beta-dioxygenase activity (EC 1.14.11.13)
Where:
  GA17 = gibberellin A17

Genes (3): scaffold36.343, scaffold4.78, scaffold63.267

Pathway: Gibberellin biosynthesis III (early C-13 hydroxylation)
Plant Reactome R-ECG-1119294; GO: gibberellin biosynthetic process (GO:0009686)

Part of: Hormone signaling, transport, and metabolism